A KEGG organism pathway
Organism: Streptomyces luteireticuli (Prokaryotes > Bacteria > Actinomycetota > Streptomyces)
Derived from the reference map by orthology, which does not show that the pathway is active here.

Reactions:
* cis-4-Hydroxy-D-proline => 1-Pyrroline-4-hydroxy-2-carboxylate. cis-4-Hydroxy-D-proline + Acceptor <=> 1-Pyrroline-4-hydroxy-2-carboxylate + Reduced acceptor (R11428, EC 1.5.99.-). Catalysed by D-hydroxyproline dehydrogenase subunit beta: AB8735_35080; D-hydroxyproline dehydrogenase subunit alpha: AB8735_35090.
* 1-Pyrroline-4-hydroxy-2-carboxylate => 2,5-Dioxopentanoate. 1-Pyrroline-4-hydroxy-2-carboxylate + H2O <=> 2,5-Dioxopentanoate + Ammonia (R02280, EC 3.5.4.22). Catalysed by 1-pyrroline-4-hydroxy-2-carboxylate deaminase: AB8735_35095.
* cis-4-Hydroxy-D-proline => 1-Pyrroline-4-hydroxy-2-carboxylate. cis-4-Hydroxy-D-proline + Oxygen <=> 1-Pyrroline-4-hydroxy-2-carboxylate + Hydrogen peroxide (R04221, EC 1.4.3.3). Catalysed by D-amino-acid oxidase: AB8735_30315.
* D-Arginine => D-Ornithine. D-Arginine + H2O <=> D-Ornithine + Urea (R02458, EC 3.5.3.10). Catalysed by guanidinobutyrase / D-arginase: speB (AB8735_14960).
* D-Ornithine => 5-Amino-2-oxopentanoic acid. D-Ornithine + H2O + Oxygen <=> 5-Amino-2-oxopentanoic acid + Ammonia + Hydrogen peroxide (R02457, EC 1.4.3.3). Catalysed by D-amino-acid oxidase: AB8735_30315.
* D-Arginine => 5-Guanidino-2-oxopentanoate. D-Arginine + H2O + Oxygen <=> 5-Guanidino-2-oxopentanoate + Ammonia + Hydrogen peroxide (R02923, EC 1.4.3.3). Catalysed by D-amino-acid oxidase: AB8735_30315.
* L-Arginine <=> D-Arginine (R00567, EC 5.1.1.10). Catalysed by amino-acid racemase: AB8735_16180.
* L-Alanine <=> D-Alanine (R00401, EC 5.1.1.1). Catalysed by alanine racemase: alr (AB8735_17265).
* D-Alanine => D-Alanyl-D-alanine. ATP + 2 D-Alanine <=> ADP + Orthophosphate + D-Alanyl-D-alanine (R01150, EC 6.3.2.4). Catalysed by D-alanine-D-alanine ligase: AB8735_04965, AB8735_13175, AB8735_25015, AB8735_26775, AB8735_34040.
* L-Glutamine <=> D-Glutamine (R00579, EC 5.1.1.10). Catalysed by amino-acid racemase: AB8735_16180.
* D-Glutamine => D-Glutamate. D-Glutamine + H2O <=> D-Glutamate + Ammonia (R01579, EC 3.5.1.2). Catalysed by glutaminase: glsA (AB8735_03775), AB8735_24920; phosphoribosylformylglycinamidine synthase subunit PurQ / glutaminase: purQ (AB8735_18640).
* D-Glutamate => UDP-N-acetylmuramoyl-L-alanyl-D-glutamate. ATP + UDP-N-acetylmuramoyl-L-alanine + D-Glutamate <=> ADP + Orthophosphate + UDP-N-acetylmuramoyl-L-alanyl-D-glutamate (R02783, EC 6.3.2.9). Catalysed by UDP-N-acetylmuramoylalanine--D-glutamate ligase: murD (AB8735_11015).
* N-Acetyl-D-glutamate <=> N-Acetyl-L-glutamate (R13097, EC 5.1.1.25). Catalysed by L-Ala-D/L-Glu epimerase / N-acetyl-D-glutamate racemase: AB8735_31485.
* L-Glutamate <=> D-Glutamate (R00260, EC 5.1.1.3). Catalysed by glutamate racemase: AB8735_06810.
* L-Serine <=> D-Serine (R00589, EC 5.1.1.10). Catalysed by amino-acid racemase: AB8735_16180.
* L-Ornithine <=> D-Ornithine (R00672, EC 5.1.1.10). Catalysed by amino-acid racemase: AB8735_16180.
* L-Cysteine <=> D-Cysteine (R00903, EC 5.1.1.10). Catalysed by amino-acid racemase: AB8735_16180.
* L-Proline <=> D-Proline (R01255, EC 5.1.1.4). Catalysed by proline racemase: AB8735_35100.
* D-Proline => 1-Pyrroline-2-carboxylate. D-Proline + Oxygen <=> 1-Pyrroline-2-carboxylate + Hydrogen peroxide (R02894, EC 1.4.3.3). Catalysed by D-amino-acid oxidase: AB8735_30315.
* LL-2,6-Diaminoheptanedioate <=> meso-2,6-Diaminoheptanedioate (R02735, EC 5.1.1.7). Catalysed by diaminopimelate epimerase: dapF (AB8735_27630).
* meso-2,6-Diaminoheptanedioate => L-Lysine. meso-2,6-Diaminoheptanedioate <=> L-Lysine + CO2 (R00451, EC 4.1.1.20). Catalysed by diaminopimelate decarboxylase: AB8735_03615, AB8735_05635, AB8735_16205, lysA (AB8735_25505), lysA (AB8735_29275).
* L-Lysine <=> D-Lysine (R00460, EC 5.1.1.10). Catalysed by amino-acid racemase: AB8735_16180.

This pathway is D-Amino acid metabolism - Streptomyces luteireticuli.
KEGG pathway slua00470
Class: Metabolism > Metabolism of other amino acids
